Methylglyoxal degradation in Ancylostoma ceylanicum

Class: Secondary metabolite metabolism. Proteins placed by automatic annotation (unreviewed entries).

Other members. Genes: Acey_s0731.g1905 (Y032_0731g1905, A0A016WF62), ANCCEY_11526 (A0A0D6LBY7)
